Protein biosynthesis > ribosome biogenesis > small ribosomal subunit (SSU) > SSU proteome > component RPS10
Petunia axillaris, MapMan bin assignment (PLAZA 5.0)

Identifier: 17.1.3.1.11
Parent bin: Protein biosynthesis > ribosome biogenesis > small ribosomal subunit (SSU) > SSU proteome

Genes assigned to this bin (2):
- Peaxi162Scf00037g01127
- Peaxi162Scf00071g00529
